Target: Ankrd53
Organism: Rattus norvegicus (translated from human by orthology)
Evidence: text mining, prediction, high-throughput screens or automatic expansion of pathway diagrams; not curated as such by hand
Identifier: F1M9S7

Text-mined or predicted regulation:
- Transcription factors without a cited paper, each regulates transcription of Ankrd53: A0A8I5ZMQ8, Egr1 [PAZAR, DoRothEA confidence D]